Organism: Parasphaerochaeta coccoides DSM 17374. Proteins placed by automatic annotation (unreviewed entries).

Sub-pathway: L-seryl-tRNA(Sec) from L-serine and tRNA(Sec)
Step 1 of 1: serine--tRNA ligase (EC 6.1.1.11). Genes: serS (Spico_0915, F4GIK5)
  tRNA(Sec) + L-serine + ATP = L-seryl-tRNA(Sec) + AMP + diphosphate + H(+) [RHEA:42580]
  tRNA(Ser) + L-serine + ATP = L-seryl-tRNA(Ser) + AMP + diphosphate + H(+) [RHEA:12292]

Pathway: selenocysteinyl-tRNA(Sec) biosynthesis (aminoacyl-trna biosynthesis) in Parasphaerochaeta coccoides DSM 17374.
